Organism: Calamus simplicifolius
Source: MapMan bin assignment (PLAZA 5.0)

Genes assigned to this bin (2):
- CALSI_Maker00039861
- CALSI_Maker00004936

MapMan bin: Cellular respiration > tricarboxylic acid cycle > citrate synthase
Identifier: 2.3.1
Parent bin: Cellular respiration > tricarboxylic acid cycle
